EMBL GEMs Flavobacterium sinopsychrotolerans CGMCC 1 8704: Fatty Acid Metabolism
Organism: Flavobacterium sinopsychrotolerans CGMCC 1 8704
3 reactions.
The model file names no subsystems; reactions are grouped by the subsystem or pathway that their identifiers have in BiGG, VMH, KEGG or MetaCyc, so a group may be only a fragment of its pathway.

- ATP + 7 Coenzyme A + 6 Flavin adenine dinucleotide oxidized + 6 H2O + 6 Nicotinamide adenine dinucleotide + Tetradecanoate (n-C14:0) => 7 Acetyl-CoA + AMP + 6 Flavin adenine dinucleotide reduced + 6 H+ + 6 Nicotinamide adenine dinucleotide - reduced + Diphosphate in the cytosol. Fatty acid oxidation (tetradecanoate), no gene assigned.
- ATP + 8 Coenzyme A + 6 Flavin adenine dinucleotide oxidized + 7 H2O + Hexadecenoate (n-C16:1) + 7 Nicotinamide adenine dinucleotide => 8 Acetyl-CoA + AMP + 6 Flavin adenine dinucleotide reduced + 7 H+ + 7 Nicotinamide adenine dinucleotide - reduced + Diphosphate in the cytosol. FAO11, no gene assigned.
- 3 H+ + Malonyl-CoA + 2 Nicotinamide adenine dinucleotide phosphate - reduced + Octadecanoate (n-C18:0) => CO2 + Coenzyme A + H2O + 2 Nicotinamide adenine dinucleotide phosphate + Arachidic acid in the cytosol. FAS200, no gene assigned.